DTDP-L-rhamnose biosynthesis in Rouxiella badensis

Class: Carbohydrate biosynthesis. Proteins placed by automatic annotation (unreviewed entries).

Member: dTDP-4-dehydrorhamnose 3,5-epimerase (EC 5.1.3.13). Genes: BS640_05835 (A0A1X0WHX3)
  dTDP-4-dehydro-6-deoxy-alpha-D-glucose = dTDP-4-dehydro-beta-L-rhamnose [RHEA:16969]
Member: dTDP-4-dehydrorhamnose reductase (EC 1.1.1.133). Genes: BS640_05830 (A0A1X0WHX0)
  dTDP-beta-L-rhamnose + NADP(+) = dTDP-4-dehydro-beta-L-rhamnose + NADPH + H(+) [RHEA:21796]
